Organism: Paenibacillus zeisoli. Proteins placed by automatic annotation (unreviewed entries).

Sub-pathway: GMP from XMP (L-Gln route)
Step 1 of 1: GMP synthase (glutamine-hydrolyzing) (EC 6.3.5.2). Genes: guaA (EJP77_20485, A0A3S1BPS0)
  XMP + L-glutamine + ATP + H2O = GMP + L-glutamate + AMP + diphosphate + 2 H(+) [RHEA:11680]

Pathway: GMP biosynthesis (purine metabolism) in Paenibacillus zeisoli.
